One subsystem of EMBL GEMs Neisseria gonorrhoeae FA 1090, a genome-scale metabolic model of Neisseria gonorrhoeae FA 1090: 3 reactions and 2 genes.
The model file names no subsystems; reactions are grouped by the subsystem or pathway that their identifiers have in BiGG, VMH, KEGG or MetaCyc, so a group may be only a fragment of its pathway.

1. Glutamine synthetase, EC 6.3.1.2
   ATP + L-Glutamate + Ammonium -> ADP + L-Glutamine + H+ + Phosphate  (cytosol)
   Genes: YP_208640.1

2. Glutamate dehydrogenase  NAD, EC 1.4.1.4
   L-Glutamate + H2O + Nicotinamide adenine dinucleotide -> 2-Oxoglutarate + H+ + Nicotinamide adenine dinucleotide - reduced + Ammonium  (cytosol)
   Genes: YP_208418.1

3. Glutamate dehydrogenase (NADP), EC 1.4.1.4
   L-Glutamate + H2O + Nicotinamide adenine dinucleotide phosphate <-> 2-Oxoglutarate + H+ + Nicotinamide adenine dinucleotide phosphate - reduced + Ammonium  (cytosol)
   Genes: YP_208418.1

Genes: YP_208640.1, YP_208418.1

Subsystem: Glutamate metabolism